CDP-diacylglycerol biosynthesis in Microbacterium rhizomatis

Class: Phospholipid metabolism. Proteins placed by automatic annotation (unreviewed entries).

Sub-pathway: CDP-diacylglycerol from sn-glycerol 3-phosphate
Step 3 of 3: phosphatidate cytidylyltransferase (EC 2.7.7.41). Genes: F6B43_03380 (A0A5J5J3R1)
  a 1,2-diacyl-sn-glycero-3-phosphate + CTP + H(+) = a CDP-1,2-diacyl-sn-glycerol + diphosphate [RHEA:16229]
